A KEGG organism pathway
Organism: Collimonas pratensis (Prokaryotes > Bacteria > Betaproteobacteria > Collimonas)
Projected from a reference pathway through KEGG orthologs, so not all of it need apply to this organism.

Reaction sequence 1:
1. L-Valine <=> 3-Methyl-2-oxobutanoic acid. L-Valine + 2-Oxoglutarate <=> 3-Methyl-2-oxobutanoic acid + L-Glutamate (R01214, EC 2.6.1.42). Catalysed by branched-chain amino acid aminotransferase: ilvE (CPter91_4647).
2. 3-Methyl-2-oxobutanoic acid => 2-Dehydropantoate. 5,10-Methylenetetrahydrofolate + 3-Methyl-2-oxobutanoic acid + H2O <=> Tetrahydrofolate + 2-Dehydropantoate (R01226, EC 2.1.2.11). Catalysed by 3-methyl-2-oxobutanoate hydroxymethyltransferase: panB (CPter91_4795).
3. 2-Dehydropantoate <=> (R)-Pantoate. (R)-Pantoate + NADP+ <=> 2-Dehydropantoate + NADPH + H+ (R02472, EC 1.1.1.169). Catalysed by 2-dehydropantoate 2-reductase: CPter91_2578, CPter91_4057.
4. New starting compound: L-Aspartate => beta-Alanine. L-Aspartate <=> beta-Alanine + CO2 (R00489, EC 4.1.1.11). Catalysed by aspartate 1-decarboxylase: panD (CPter91_4448).
5. (R)-Pantoate + beta-Alanine => Pantothenate. ATP + (R)-Pantoate + beta-Alanine <=> AMP + Diphosphate + Pantothenate (R02473, EC 6.3.2.1). Catalysed by pantoate--beta-alanine ligase: panC (CPter91_4308).

Reaction sequence 2:
1. Pantothenate => D-4'-Phosphopantothenate. ATP + Pantothenate <=> ADP + D-4'-Phosphopantothenate (R03018, EC 2.7.1.33). Catalysed by type III pantothenate kinase: coaX (CPter91_5242).
2. D-4'-Phosphopantothenate => (R)-4'-Phosphopantothenoyl-L-cysteine. CTP + D-4'-Phosphopantothenate + L-Cysteine <=> CMP + Diphosphate + (R)-4'-Phosphopantothenoyl-L-cysteine (R04231, EC 6.3.2.5). Catalysed by phosphopantothenoylcysteine decarboxylase / phosphopantothenate---cysteine ligase: coaBC (CPter91_1207).
3. (R)-4'-Phosphopantothenoyl-L-cysteine => Pantetheine 4'-phosphate. (R)-4'-Phosphopantothenoyl-L-cysteine <=> Pantetheine 4'-phosphate + CO2 (R03269, EC 4.1.1.36). Catalysed by phosphopantothenoylcysteine decarboxylase / phosphopantothenate---cysteine ligase: coaBC.
4. Pantetheine 4'-phosphate <=> Dephospho-CoA. ATP + Pantetheine 4'-phosphate <=> Diphosphate + Dephospho-CoA (R03035, EC 2.7.7.3). Catalysed by pantetheine-phosphate adenylyltransferase: coaD (CPter91_0667).
5. Dephospho-CoA => CoA. ATP + Dephospho-CoA <=> ADP + CoA (R00130, EC 2.7.1.24). Catalysed by dephospho-CoA kinase: coaE (CPter91_4892).

Further reactions:
* 3-Aminopropanal => beta-Alanine. 3-Aminopropanal + NAD+ + H2O <=> beta-Alanine + NADH + H+ (R00904, EC 1.2.1.3). Catalysed by aldehyde dehydrogenase (NAD+): CPter91_0027, CPter91_0400.
* CoA + Apo-[acyl-carrier protein] => Acyl-carrier protein + Adenosine 3',5'-bisphosphate. CoA + Apo-[acyl-carrier protein] <=> Adenosine 3',5'-bisphosphate + Acyl-carrier protein (R01625, EC 2.7.8.7, 2.7.8.-). Catalysed by holo-[acyl-carrier protein] synthase: acpS (CPter91_1685); enterobactin synthetase component D / holo-[acyl-carrier protein] synthase: CPter91_3588; 4'-phosphopantetheinyl transferase: CPter91_2469, CPter91_5281.
* Pyruvate => (S)-2-Acetolactate. (S)-2-Acetolactate + CO2 <=> 2 Pyruvate (R00226, EC 2.2.1.6). Catalysed by acetolactate synthase I/II/III large subunit: ilvB (CPter91_3780); acetolactate synthase I/III small subunit: ilvN (CPter91_3779).
* (S)-2-Acetolactate => (R)-2,3-Dihydroxy-3-methylbutanoate. (R)-2,3-Dihydroxy-3-methylbutanoate + NADP+ <=> (S)-2-Acetolactate + NADPH + H+ (R04439, EC 1.1.1.86). Catalysed by ketol-acid reductoisomerase: ilvC (CPter91_3778).
* (R)-2,3-Dihydroxy-3-methylbutanoate => 3-Methyl-2-oxobutanoic acid. (R)-2,3-Dihydroxy-3-methylbutanoate <=> 3-Methyl-2-oxobutanoic acid + H2O (R04441, EC 4.2.1.9). Catalysed by dihydroxy-acid dehydratase: ilvD (CPter91_2175).
* 3-Ureidopropionate => beta-Alanine. 3-Ureidopropionate + H2O <=> beta-Alanine + CO2 + Ammonia (R00905, EC 3.5.1.6). Catalysed by beta-ureidopropionase / N-carbamoyl-L-amino-acid hydrolase: uraD (CPter91_4275).
* Pantetheine => Pantetheine 4'-phosphate. ATP + Pantetheine <=> ADP + Pantetheine 4'-phosphate (R02971, EC 2.7.1.33). Catalysed by type III pantothenate kinase: coaX.
* N-((R)-Pantothenoyl)-L-cysteine => (R)-4'-Phosphopantothenoyl-L-cysteine. ATP + N-((R)-Pantothenoyl)-L-cysteine <=> ADP + (R)-4'-Phosphopantothenoyl-L-cysteine (R04391, EC 2.7.1.33). Catalysed by type III pantothenate kinase: coaX.

This pathway is Pantothenate and CoA biosynthesis - Collimonas pratensis.
KEGG pathway cpra00770
Class: Metabolism > Metabolism of cofactors and vitamins

Modules complete in this genome:
* Valine/isoleucine biosynthesis, pyruvate => valine / 2-oxobutanoate => isoleucine (M00019)
* Pantothenate biosynthesis, valine/L-aspartate => pantothenate (M00119)
* Coenzyme A biosynthesis, pantothenate => CoA (M00120)
